Organism: Triticum aestivum
Source: PlantRegMap (part 4 of 11)

Genes with the motif in their promoter, continued:
Traes_1BS_37ABE2930, Traes_1BS_397574C37, Traes_1BS_3B0E04EC6, Traes_1BS_3C7F75D5F, Traes_1BS_3D04F8758, Traes_1BS_3D056C1C4, Traes_1BS_3D15A98F0, Traes_1BS_3FADAD34F, Traes_1BS_416AA448E, Traes_1BS_417F1AF37, Traes_1BS_417F1AF371, Traes_1BS_4385A88DE, Traes_1BS_467F4B4C8, Traes_1BS_46A346E8F, Traes_1BS_48138E80F, Traes_1BS_48138E80F1, Traes_1BS_4A63D1DBC, Traes_1BS_4BA296C26, Traes_1BS_4D58898F9, Traes_1BS_4DE5F7486, Traes_1BS_4EC3C5842, Traes_1BS_50BBD7B9D, Traes_1BS_51DD23078, Traes_1BS_52F0DAD1E1, Traes_1BS_566CEE7F6,
Traes_1BS_57775CD49, Traes_1BS_5842143F6, Traes_1BS_58A88E482, Traes_1BS_59CC9AD5F, Traes_1BS_5E15FE346, Traes_1BS_6099E73AD, Traes_1BS_613E9DBA6, Traes_1BS_61A7400EE, Traes_1BS_62F9E18B0, Traes_1BS_630C755A0, Traes_1BS_64FCD81A4, Traes_1BS_65D4E6E35, Traes_1BS_6799B4072, Traes_1BS_698E360E5, Traes_1BS_69A676C4C, Traes_1BS_6B1296240, Traes_1BS_6C40DD844, Traes_1BS_6C66127CA, Traes_1BS_6D4A8068C, Traes_1BS_715D10219, Traes_1BS_749B35972, Traes_1BS_757804D58, Traes_1BS_7666D5C68, Traes_1BS_770A3582E, Traes_1BS_793DCE6AF,
Traes_1BS_7AA57CF70, Traes_1BS_7ACA1C5B7, Traes_1BS_7B5D77B7A, Traes_1BS_7C281FB50, Traes_1BS_7D76D695B, Traes_1BS_7E32EEF76, Traes_1BS_7E65F3FEA, Traes_1BS_824FA031B, Traes_1BS_83B054EC2, Traes_1BS_83E5142F7, Traes_1BS_858233380, Traes_1BS_87F48901A, Traes_1BS_8828071CF, Traes_1BS_892591EC7, Traes_1BS_8927B4ADE1, Traes_1BS_89495BC2F, Traes_1BS_8B0BE0C6D, Traes_1BS_8B72DE72D, Traes_1BS_8BD3F7097, Traes_1BS_8EFC73EDC, Traes_1BS_902194375, Traes_1BS_905C600D4, Traes_1BS_926E33B9F, Traes_1BS_93AC3CEE1, Traes_1BS_93B1F7653,
Traes_1BS_940F2E757, Traes_1BS_948B224CA, Traes_1BS_97E315E6A, Traes_1BS_98B285FD1, Traes_1BS_996FEA483, Traes_1BS_998F2E806, Traes_1BS_9A34BCF53, Traes_1BS_9AA318EC6, Traes_1BS_9CA7A2511, Traes_1BS_9DCBAC6D4, Traes_1BS_9F243CEA6, Traes_1BS_A170A3F8F, Traes_1BS_A1BC9EE55, Traes_1BS_A2CB3D19C, Traes_1BS_A31E8A897, Traes_1BS_A333065FD, Traes_1BS_A344E8CC2, Traes_1BS_A44C97E0F, Traes_1BS_A4FD92A76, Traes_1BS_A4FD92A761, Traes_1BS_A5299122E, Traes_1BS_A54FE0E6B, Traes_1BS_A57D53868, Traes_1BS_A62DD03BF, Traes_1BS_A64E4F602,
Traes_1BS_A796D1236, Traes_1BS_AE50BB78A, Traes_1BS_B0BB95B97, Traes_1BS_B0EB1EB59, Traes_1BS_B1C349535, Traes_1BS_B4BFA7C0E, Traes_1BS_B52288482, Traes_1BS_B569F06A2, Traes_1BS_B58657408, Traes_1BS_B61F8895C, Traes_1BS_B734EDEA7, Traes_1BS_B77114AA4, Traes_1BS_B97B72C87, Traes_1BS_BBFD7314A, Traes_1BS_BBFE06332, Traes_1BS_BCC3BFEBA, Traes_1BS_BEC0ABF3A, Traes_1BS_C0D85FE6F, Traes_1BS_C1187336E, Traes_1BS_C19C8A810, Traes_1BS_C19ED77D4, Traes_1BS_C1E5BBED1, Traes_1BS_C272880E8, Traes_1BS_C32640D51, Traes_1BS_C33401D9E,
Traes_1BS_C36502167, Traes_1BS_C384D9001, Traes_1BS_C5FC02149, Traes_1BS_C5FC021491, Traes_1BS_C63013E97, Traes_1BS_C6599EAB0, Traes_1BS_C71876BCB, Traes_1BS_C7A401682, Traes_1BS_C7BDD1AD1, Traes_1BS_C7BDD1AD11, Traes_1BS_C821D690E, Traes_1BS_C857FB4BD, Traes_1BS_CB79E251D, Traes_1BS_CD0B11493, Traes_1BS_CE1804EB9, Traes_1BS_CE38938A8, Traes_1BS_CE58290DD, Traes_1BS_CEB5DA163, Traes_1BS_CF0E26C4F, Traes_1BS_CF75D4172, Traes_1BS_CFF6DF7BB, Traes_1BS_D00BF5C95, Traes_1BS_D2F76B19C, Traes_1BS_D3D1FE812, Traes_1BS_D52125F85,
Traes_1BS_D62813EDF, Traes_1BS_D6BE851A5, Traes_1BS_D86496196, Traes_1BS_D8AED68B0, Traes_1BS_DAF83523B, Traes_1BS_DB050544B, Traes_1BS_DB9A576D4, Traes_1BS_DBA7A1040, Traes_1BS_DDE53AF02, Traes_1BS_DE489E4B1, Traes_1BS_DEF7391BE, Traes_1BS_DFFD29183, Traes_1BS_E0A52650C, Traes_1BS_E0A7D47BB, Traes_1BS_E331512D8, Traes_1BS_E42CD83F7, Traes_1BS_E7702D25C, Traes_1BS_E9A9CB13C, Traes_1BS_EA92271FC, Traes_1BS_EA92271FC1, Traes_1BS_EB2042028, Traes_1BS_EBE6B9169, Traes_1BS_F0520EC18, Traes_1BS_F1A1E31AC, Traes_1BS_F1B8A021A,
Traes_1BS_F25D02BF4, Traes_1BS_F42414E18, Traes_1BS_F53A7C7D1, Traes_1BS_F54A0F09C, Traes_1BS_F5FB1C0C9, Traes_1BS_FA63B7AB8, Traes_1BS_FBFA1BC6D, Traes_1BS_FD4687509, Traes_1BS_FE41536F4, Traes_1BS_FEE01077D, Traes_1DL_05B2D4ED0, Traes_1DL_05BC56D90, Traes_1DL_09CC1A3BF, Traes_1DL_0CDB6989D, Traes_1DL_0E5346028, Traes_1DL_0FB2012DE, Traes_1DL_1410C68BB, Traes_1DL_14F4067BA, Traes_1DL_177CDE650, Traes_1DL_195329532, Traes_1DL_1E6C9F9A9, Traes_1DL_1F003CA3A, Traes_1DL_1F7D352CA, Traes_1DL_21364E01A, Traes_1DL_21384B2A9,
Traes_1DL_2346715D7, Traes_1DL_24349C07C, Traes_1DL_24F5D5926, Traes_1DL_263755449, Traes_1DL_264049256, Traes_1DL_269550D96, Traes_1DL_26B94BE9A, Traes_1DL_28092B90E, Traes_1DL_2997D073B, Traes_1DL_2A5192D17, Traes_1DL_2FC3C0384, Traes_1DL_303C43091, Traes_1DL_33A487FF6, Traes_1DL_372C4D9E1, Traes_1DL_37B18BED3, Traes_1DL_37B9C1613, Traes_1DL_39B0D97A0, Traes_1DL_3AFC3A58E, Traes_1DL_3B48C20AC, Traes_1DL_3C9E2C9B6, Traes_1DL_3D0733EA8, Traes_1DL_41A11E610, Traes_1DL_428D56517, Traes_1DL_42AF2107B, Traes_1DL_46C25B511,
Traes_1DL_4D7533D33, Traes_1DL_4F703A523, Traes_1DL_50C4F942D, Traes_1DL_51FD59ACA, Traes_1DL_541F138FA, Traes_1DL_54D602B04, Traes_1DL_562AB3E5D, Traes_1DL_56A46D571, Traes_1DL_56B4FAEE9, Traes_1DL_56E8B5A7C, Traes_1DL_56EDD2ADF, Traes_1DL_573E448D6, Traes_1DL_581C5EBEA, Traes_1DL_58267DB18, Traes_1DL_58ED20054, Traes_1DL_59919FBAC, Traes_1DL_5B01C66F9, Traes_1DL_5B810007E, Traes_1DL_5C6347C90, Traes_1DL_5CA3F2E9A, Traes_1DL_5CFDC2A24, Traes_1DL_5E005A61A, Traes_1DL_5E046EFA0, Traes_1DL_5EC00D8BD, Traes_1DL_5F386480B,
Traes_1DL_607C1A6E6, Traes_1DL_616F3595C, Traes_1DL_6185DEC96, Traes_1DL_65B559D42, Traes_1DL_663A1E00A, Traes_1DL_66A493AA4, Traes_1DL_67E7C6FBD, Traes_1DL_68654992D, Traes_1DL_68CDC421E, Traes_1DL_6924314CF, Traes_1DL_69308EF5E, Traes_1DL_6B2D8E6E9, Traes_1DL_6B98104FD, Traes_1DL_6CAC578F9, Traes_1DL_6CC9245FE, Traes_1DL_6ED7A30FD, Traes_1DL_70A58347A, Traes_1DL_70DF7FB5B, Traes_1DL_715725157, Traes_1DL_73AAC8631, Traes_1DL_778E550FF, Traes_1DL_787518A47, Traes_1DL_7A05BCC83, Traes_1DL_7C23E321A, Traes_1DL_7CA429F54,
Traes_1DL_7E6B4F5B6, Traes_1DL_808AF52AC, Traes_1DL_80CE119E0, Traes_1DL_849DCF7F1, Traes_1DL_854FC8EDD, Traes_1DL_8856396E1, Traes_1DL_8902C5092, Traes_1DL_8E26AE279, Traes_1DL_8E3221B60, Traes_1DL_8EC90B950, Traes_1DL_8EFC66733, Traes_1DL_941E96412, Traes_1DL_9453AB0D9, Traes_1DL_964EBCEA7, Traes_1DL_97426F3D9, Traes_1DL_979108604, Traes_1DL_986875DD3, Traes_1DL_9942FD49C, Traes_1DL_9B3CB7027, Traes_1DL_9D130D406, Traes_1DL_A13A0A18B, Traes_1DL_A17D0D20B, Traes_1DL_A1DBDA5EB, Traes_1DL_A465B9199, Traes_1DL_A556D8590,
Traes_1DL_AC5EC9D97, Traes_1DL_AD5307626, Traes_1DL_AF382E25F, Traes_1DL_AF3E75B32, Traes_1DL_B1D2A4820, Traes_1DL_B2358B810, Traes_1DL_B3670D7E5, Traes_1DL_B38462A5D, Traes_1DL_B3EC916BB, Traes_1DL_B70F2C775, Traes_1DL_B72133510, Traes_1DL_B8551270A, Traes_1DL_BA432D81B, Traes_1DL_BB1076D6B, Traes_1DL_BB8DFF843, Traes_1DL_BC29C5E28, Traes_1DL_BC29C5E281, Traes_1DL_BEF6DB917, Traes_1DL_BF298DBEC, Traes_1DL_BFC8EE998, Traes_1DL_C4C0306FA, Traes_1DL_C636C2777, Traes_1DL_C6FA49DFB, Traes_1DL_C79395C30, Traes_1DL_C811D0CC1,
Traes_1DL_CD63A9CDD, Traes_1DL_CFA9D789C, Traes_1DL_D2CB6B44F, Traes_1DL_D3A67D587, Traes_1DL_D849C7741, Traes_1DL_D9BA83221, Traes_1DL_E1F8AA17F, Traes_1DL_E209C2538, Traes_1DL_E219BD119, Traes_1DL_E425CE2A3, Traes_1DL_E61F08FB6, Traes_1DL_E8307A954, Traes_1DL_E8A013599, Traes_1DL_E9432F054, Traes_1DL_E95F85C8D, Traes_1DL_E96A60B0C, Traes_1DL_E9C4B1178, Traes_1DL_EB8509EBC, Traes_1DL_ECDF5CC23, Traes_1DL_EDA01D0CD, Traes_1DL_EF4406137, Traes_1DL_EFDDF3BAA, Traes_1DL_EFF35D8EA, Traes_1DL_F23E9DAA9, Traes_1DL_F3E016E3B,
Traes_1DL_F4493E98F, Traes_1DL_F5626C47E, Traes_1DL_F651DD820, Traes_1DL_F81358B83, Traes_1DL_FB514F75B, Traes_1DL_FBCD8BCEC, Traes_1DL_FF8DD1A1A, Traes_1DS_0065FFFFF, Traes_1DS_006E697B7, Traes_1DS_01116EDC0, Traes_1DS_01434AA43, Traes_1DS_01DA0A78C, Traes_1DS_03043A8E4, Traes_1DS_03FFE1C79, Traes_1DS_04B787525, Traes_1DS_05BECEA65, Traes_1DS_05D731108, Traes_1DS_06B8348E0, Traes_1DS_07BDA3BF7, Traes_1DS_081E8BD85, Traes_1DS_08CFF7DB4, Traes_1DS_093B968BA, Traes_1DS_0A028B01A, Traes_1DS_0A4757864, Traes_1DS_0A5D16282,
Traes_1DS_0AA04DF5D, Traes_1DS_0ECA2B5BC, Traes_1DS_112FD8244, Traes_1DS_1425BB5B2, Traes_1DS_14F4067BA, Traes_1DS_1847DA30E, Traes_1DS_1985D8B8B, Traes_1DS_1A28F75E1, Traes_1DS_1BB34B77B, Traes_1DS_1BE7230F5, Traes_1DS_20D6E2B0D, Traes_1DS_21CA6101F, Traes_1DS_23F30242D, Traes_1DS_248F1A4C2, Traes_1DS_249123ED7, Traes_1DS_284046114, Traes_1DS_2A6443F45, Traes_1DS_2C5C37DF9, Traes_1DS_2CEAF00C3, Traes_1DS_2E1337F52, Traes_1DS_2E29C7B7D, Traes_1DS_2F0647A8D, Traes_1DS_3151CAEB0, Traes_1DS_34596D06E, Traes_1DS_35B7AED4C,
Traes_1DS_365934D34, Traes_1DS_366988061, Traes_1DS_3676C9A80, Traes_1DS_39BC6206A, Traes_1DS_3A3B3B993, Traes_1DS_3B91A8AF9, Traes_1DS_3D2619C10, Traes_1DS_3F43D98D3, Traes_1DS_3F816B920, Traes_1DS_3FBF46F31, Traes_1DS_4059A1EB5, Traes_1DS_40BDC62E9, Traes_1DS_41690F527, Traes_1DS_4390275D4, Traes_1DS_4390275D41, Traes_1DS_4486DCDD3, Traes_1DS_46885331E, Traes_1DS_470DA9B46, Traes_1DS_491B2F92A1, Traes_1DS_497F94DE1, Traes_1DS_49F5D0192, Traes_1DS_4A07D6090, Traes_1DS_4AE1AE9C8, Traes_1DS_4C5192C92, Traes_1DS_4CDE6F089,
Traes_1DS_4F9108A5F, Traes_1DS_4FAD3903A, Traes_1DS_504C1CBAA, Traes_1DS_51F0B3424, Traes_1DS_5373F0292, Traes_1DS_543CC7DC9, Traes_1DS_549FC6E56, Traes_1DS_550739F69, Traes_1DS_554642588, Traes_1DS_55E91A134, Traes_1DS_570DD8F4C, Traes_1DS_571BDA15D, Traes_1DS_5834A7E14, Traes_1DS_59C948E14, Traes_1DS_5A6BC0BDE, Traes_1DS_5A7302FDE, Traes_1DS_5A811304F, Traes_1DS_5D3ACE9A3, Traes_1DS_60D411692, Traes_1DS_613C3F516, Traes_1DS_61C0CC739, Traes_1DS_638801C2E, Traes_1DS_63BED826C, Traes_1DS_640A919C0, Traes_1DS_656A31FE3,
Traes_1DS_65C1FDCD8, Traes_1DS_666D2B6FF, Traes_1DS_693F9D22D, Traes_1DS_6986ED5F8, Traes_1DS_69AD03EFF, Traes_1DS_69D46C8ED, Traes_1DS_6A34418EB, Traes_1DS_6B00100D9, Traes_1DS_6BA87D1DA, Traes_1DS_6BAB1FC50, Traes_1DS_6BB72A9B9, Traes_1DS_6DC9F7B79, Traes_1DS_6E7D7D79A, Traes_1DS_6F00F008A, Traes_1DS_6FF709A49, Traes_1DS_70CF1EFF9, Traes_1DS_71D95F607, Traes_1DS_75204F135, Traes_1DS_77A0B3EF1, Traes_1DS_77F249E0F, Traes_1DS_789E43A29, Traes_1DS_78C10527F, Traes_1DS_7925FE276, Traes_1DS_7BD8D52FD, Traes_1DS_7CE0DF4B4,
Traes_1DS_7E4B12E73, Traes_1DS_7F28E8525, Traes_1DS_80F18285E, Traes_1DS_818B903D7, Traes_1DS_8221B4947, Traes_1DS_82588CE15, Traes_1DS_839415026, Traes_1DS_840568B68, Traes_1DS_847384410, Traes_1DS_847CB932B, Traes_1DS_84A3B131A, Traes_1DS_84F9F239F, Traes_1DS_85391E592, Traes_1DS_86CA73DA0, Traes_1DS_8781D3C6C, Traes_1DS_88F31E77D, Traes_1DS_8965FF182, Traes_1DS_8A4EE4001, Traes_1DS_8BCA18CB2, Traes_1DS_8BF71428D, Traes_1DS_8D64B08C4, Traes_1DS_8D70617FC, Traes_1DS_8E47FF386, Traes_1DS_9256376AB, Traes_1DS_92A7B09F2,
Traes_1DS_939CD799B, Traes_1DS_94E98D797, Traes_1DS_964039E5E, Traes_1DS_964926308, Traes_1DS_9AE5A76AC, Traes_1DS_9D0A687D5, Traes_1DS_9E3C7E2CE, Traes_1DS_9E3C7E2CE1, Traes_1DS_9E9ED97CA, Traes_1DS_A0CB8AE12, Traes_1DS_A20A4E400, Traes_1DS_A26E0003D, Traes_1DS_A477459F0, Traes_1DS_A53F7087B, Traes_1DS_A6A528A3B, Traes_1DS_A6CE0B5FB, Traes_1DS_A72C83E4B, Traes_1DS_AAEBFA9CC, Traes_1DS_AAED6F7F3, Traes_1DS_AB7FE9B10, Traes_1DS_ADB14F6F8, Traes_1DS_AE591F0C1, Traes_1DS_AF1AE931D, Traes_1DS_AF64A1E17, Traes_1DS_B079511CF,
Traes_1DS_B0DFE7887, Traes_1DS_B212BEF3B, Traes_1DS_B212BEF3B1, Traes_1DS_B21E5C59B, Traes_1DS_B286C6A3F, Traes_1DS_B29100811, Traes_1DS_B2954347C, Traes_1DS_B4840B357, Traes_1DS_B5F4582B9, Traes_1DS_B664B901C, Traes_1DS_B74218BA2, Traes_1DS_B76EB7BCD, Traes_1DS_B810E9D11, Traes_1DS_BF178847F, Traes_1DS_C0BF6EC40, Traes_1DS_C1582EE5C, Traes_1DS_C1D7139D7, Traes_1DS_C5434CCB9, Traes_1DS_C62BCA222, Traes_1DS_C6A3C1012, Traes_1DS_C70B313261, Traes_1DS_CC44C30ED, Traes_1DS_CCF821058, Traes_1DS_D462D6282, Traes_1DS_D488A8ABF,
Traes_1DS_D65AB6BF8, Traes_1DS_D6912A010, Traes_1DS_D7F67852E, Traes_1DS_DACA643E5, Traes_1DS_DB6D05EE4, Traes_1DS_DCE101DDA, Traes_1DS_E18E3A0AA, Traes_1DS_E3EA37F41, Traes_1DS_E61DCDC17, Traes_1DS_E79FE78F6, Traes_1DS_E819A5942, Traes_1DS_E89ABDAC6, Traes_1DS_EA2AB1859, Traes_1DS_EB3B57A30, Traes_1DS_EEBA94F4D, Traes_1DS_EF905F915, Traes_1DS_F06412EB7, Traes_1DS_F0DB03FEA, Traes_1DS_F0DB03FEA1, Traes_1DS_F1A1BFDA2, Traes_1DS_F2A3DA31D, Traes_1DS_F2D6A9A11, Traes_1DS_F40AC713C, Traes_1DS_F50F4FD97, Traes_1DS_F5BFD47AA1,
Traes_1DS_F68C7B61E, Traes_1DS_F69AA50CA, Traes_1DS_F6BDFABDF, Traes_1DS_F71D7794D, Traes_1DS_F957D1B2C, Traes_1DS_F9ADC72F6, Traes_1DS_FA495B931, Traes_1DS_FA545CED7, Traes_1DS_FA7FC5C3C, Traes_1DS_FAAF8AEB3, Traes_1DS_FAAF8AEB31, Traes_1DS_FD6D9C488, Traes_2AL_002B271A1, Traes_2AL_017F41CCE, Traes_2AL_020E7FD5A, Traes_2AL_027758FFE, Traes_2AL_0293964FF, Traes_2AL_0293964FF1, Traes_2AL_02A33DC90, Traes_2AL_02BEB30C5, Traes_2AL_03BB64E8A, Traes_2AL_04934824C, Traes_2AL_04F330EDC, Traes_2AL_05D34681A, Traes_2AL_05FE406AF1,
Traes_2AL_060BD6D85, Traes_2AL_06B32DF4B, Traes_2AL_075635081, Traes_2AL_075E36E27, Traes_2AL_0784BA198, Traes_2AL_07B1977B8, Traes_2AL_07B5CD2BB, Traes_2AL_07C3904E3, Traes_2AL_07E23D33F, Traes_2AL_09333829B, Traes_2AL_093547C61, Traes_2AL_09A85C194, Traes_2AL_09B4B0602, Traes_2AL_09DC3E66B, Traes_2AL_0A21FB42C, Traes_2AL_0AD11F7E5, Traes_2AL_0AF914F40, Traes_2AL_0B490D7DD, Traes_2AL_0C1892F8A, Traes_2AL_0C4E218C4, Traes_2AL_0D1BBD50C, Traes_2AL_0D5516974, Traes_2AL_0D5FBEE5A1, Traes_2AL_0E1A207DC, Traes_2AL_0EDE4D3C0,
Traes_2AL_0EFC246E7, Traes_2AL_0EFC246E71, Traes_2AL_0F3B1D0EC, Traes_2AL_0F528743E, Traes_2AL_0F6C79FDA, Traes_2AL_0FD8B0953, Traes_2AL_103675181, Traes_2AL_104945FD6, Traes_2AL_10DA5FD50, Traes_2AL_118C034CF, Traes_2AL_120E7CB68, Traes_2AL_137D54F9D, Traes_2AL_13D7BE5D8, Traes_2AL_141E84A2C, Traes_2AL_142C87225, Traes_2AL_14E93E822, Traes_2AL_155A9064C, Traes_2AL_158F8EE88, Traes_2AL_163D42961, Traes_2AL_16CF7A3BA, Traes_2AL_173CB6D52, Traes_2AL_173CB6D521, Traes_2AL_173FE664B, Traes_2AL_1855F06E3, Traes_2AL_18913037F,
Traes_2AL_19401E3F3, Traes_2AL_1AD2DDF83, Traes_2AL_1B22EA0AD, Traes_2AL_1B43EA59E, Traes_2AL_1B96BCBCA, Traes_2AL_1CDBDA918, Traes_2AL_1D09CBA04, Traes_2AL_1DC03057C, Traes_2AL_1E7A00DC5, Traes_2AL_1F6605694, Traes_2AL_1FA49CAC2, Traes_2AL_1FFCD8157, Traes_2AL_20322A2CB, Traes_2AL_208CBF7C1, Traes_2AL_21B3DBBDC, Traes_2AL_2237CDC5A, Traes_2AL_22EFC1256, Traes_2AL_23D1B3A66, Traes_2AL_26065F906, Traes_2AL_2655769B3, Traes_2AL_267139D49, Traes_2AL_268718845, Traes_2AL_26A5DB3CA, Traes_2AL_27E8A7F9C, Traes_2AL_288FF6EDC,
Traes_2AL_29047429A, Traes_2AL_2925998CB, Traes_2AL_2C0155C8F, Traes_2AL_2C4546D2D, Traes_2AL_2C88A7A3A, Traes_2AL_2CCCF0FE5, Traes_2AL_2CF8D0BCE, Traes_2AL_2D31C0347, Traes_2AL_2DB032217, Traes_2AL_2FE59A2DC, Traes_2AL_305F6E359, Traes_2AL_3061B52C7, Traes_2AL_30692AE33, Traes_2AL_3138C5183, Traes_2AL_31566F0BB, Traes_2AL_331BEE365, Traes_2AL_3329B7DF0, Traes_2AL_348024E5D, Traes_2AL_34BE511E9, Traes_2AL_355866D00, Traes_2AL_3571FB514, Traes_2AL_365E06C30, Traes_2AL_36E393772, Traes_2AL_37969DF92, Traes_2AL_37C7943DE,
Traes_2AL_37DC69E9B, Traes_2AL_37F8BBF28, Traes_2AL_3808C9EC7, Traes_2AL_380FF0B65, Traes_2AL_382753C7E, Traes_2AL_38321026D, Traes_2AL_386E06F2D, Traes_2AL_3970A615A, Traes_2AL_3B1D8F110, Traes_2AL_3B3D7FA66, Traes_2AL_3C8937938, Traes_2AL_3D221F120, Traes_2AL_3D4F33453, Traes_2AL_3E22C39F2, Traes_2AL_3E626EE72, Traes_2AL_3E68A11D9, Traes_2AL_3F1A87585, Traes_2AL_3F304D4AF, Traes_2AL_3F68D203A, Traes_2AL_3F9271302, Traes_2AL_3FE5DF00C, Traes_2AL_408A7C38B, Traes_2AL_4199CA92D, Traes_2AL_424A330E5, Traes_2AL_42B045FBC,
Traes_2AL_43E7E5FD1, Traes_2AL_449131A4A, Traes_2AL_44D8A985E, Traes_2AL_44D9171C8, Traes_2AL_450404EA6, Traes_2AL_45E6314EF, Traes_2AL_4648E752E, Traes_2AL_4678F671E, Traes_2AL_46BECEDD6, Traes_2AL_46F66BDCE, Traes_2AL_4712253A0, Traes_2AL_4815AE4AA, Traes_2AL_48CB2E2A7, Traes_2AL_4909F75E6, Traes_2AL_496DBD0EB, Traes_2AL_49EBD3D2C, Traes_2AL_4A4D5A471, Traes_2AL_4A554018B, Traes_2AL_4B06CBDD6, Traes_2AL_4B26108B1, Traes_2AL_4B50F426C, Traes_2AL_4B653D002, Traes_2AL_4B6EA8A53, Traes_2AL_4C4BC741D, Traes_2AL_4EB7858AB,
Traes_2AL_50129C224, Traes_2AL_503F55E56, Traes_2AL_50CD27326, Traes_2AL_50F552E3A, Traes_2AL_51F2353EC, Traes_2AL_52C4B6996, Traes_2AL_52D3F9AF4, Traes_2AL_52D3F9AF41, Traes_2AL_52FFAC556, Traes_2AL_5323E345C, Traes_2AL_533B673F0, Traes_2AL_53638A8D3, Traes_2AL_53AA8A76A, Traes_2AL_53B4D0813, Traes_2AL_53D04A987, Traes_2AL_53ED138BA, Traes_2AL_53F996464, Traes_2AL_542E74269, Traes_2AL_54DE21E3F, Traes_2AL_55545E2AD, Traes_2AL_55644CC39, Traes_2AL_56CEDA072, Traes_2AL_56F4960EB, Traes_2AL_5744581B5, Traes_2AL_57BF37A86,
Traes_2AL_57C3C7FAC, Traes_2AL_581043828, Traes_2AL_58A4A8EC7, Traes_2AL_590A9CD7A, Traes_2AL_59EF1AEB0, Traes_2AL_5ABA0ABE2, Traes_2AL_5B4F79969, Traes_2AL_5BAA81897, Traes_2AL_5BDE410D1, Traes_2AL_5C33E37B2, Traes_2AL_5C3538C77, Traes_2AL_5C3A826A7, Traes_2AL_5C9497802, Traes_2AL_5D3D93074, Traes_2AL_5D3FC9DDB, Traes_2AL_5DD76A49F, Traes_2AL_5E24D615B, Traes_2AL_5FBE81958, Traes_2AL_606274E98, Traes_2AL_60C7E8A37, Traes_2AL_60FD1BD31, Traes_2AL_615D6E997, Traes_2AL_61DB03334, Traes_2AL_6210FA093, Traes_2AL_6364107F2,
Traes_2AL_637053DA0, Traes_2AL_639C0A939, Traes_2AL_63BE91CB7, Traes_2AL_64CF537A2, Traes_2AL_665C778FB, Traes_2AL_66E4C5E54, Traes_2AL_6718A7B9C, Traes_2AL_673CA8FB2, Traes_2AL_6760BE5B2, Traes_2AL_688285871, Traes_2AL_68A825535, Traes_2AL_6936D7DD0, Traes_2AL_69A27C408, Traes_2AL_69BD23C6B, Traes_2AL_6A0320615, Traes_2AL_6A3BDE6B5, Traes_2AL_6A9A5F1CE, Traes_2AL_6B85982EB, Traes_2AL_6CBE19B87, Traes_2AL_6DBE53D62, Traes_2AL_6DFCCE00A, Traes_2AL_6EB73E52B, Traes_2AL_6ECD0A61A, Traes_2AL_6FB866E70, Traes_2AL_6FF2654B3,
Traes_2AL_6FF43A0FD, Traes_2AL_71284ABA3, Traes_2AL_7166BAD57, Traes_2AL_726B85AD3, Traes_2AL_728CADFD3, Traes_2AL_736B91CC6, Traes_2AL_738E44140, Traes_2AL_73928B530, Traes_2AL_73A023365, Traes_2AL_73C159267, Traes_2AL_747B94B2A, Traes_2AL_74EFA5757, Traes_2AL_7683BD638, Traes_2AL_771E5F392, Traes_2AL_77B113F15, Traes_2AL_77E73EF0F, Traes_2AL_77F3E5201, Traes_2AL_788421D47, Traes_2AL_78EADDBBD, Traes_2AL_799BA406B, Traes_2AL_7A5AD3700, Traes_2AL_7AAD9B6EF, Traes_2AL_7B015F2FE, Traes_2AL_7CEF57402, Traes_2AL_7D153BBBC,
Traes_2AL_7D40B49B7, Traes_2AL_7ECAB2892, Traes_2AL_7FC1E9B35, Traes_2AL_8123ADD82, Traes_2AL_82A3E86D7, Traes_2AL_83158430E, Traes_2AL_83D0D0C3F, Traes_2AL_83F958FF1, Traes_2AL_843B443D6, Traes_2AL_85270A404, Traes_2AL_85E115094, Traes_2AL_85E1150941, Traes_2AL_86C48278D, Traes_2AL_88209FD7E, Traes_2AL_89AA49A58, Traes_2AL_89FB23D16, Traes_2AL_8A030D048, Traes_2AL_8A3382BB2, Traes_2AL_8A5AB0B4E, Traes_2AL_8A7050D28, Traes_2AL_8A7BAF255, Traes_2AL_8B0170FAD, Traes_2AL_8C467DFE2, Traes_2AL_8CB04A12D, Traes_2AL_8D3123D20,
Traes_2AL_8D3A3687D, Traes_2AL_8D891E3E9, Traes_2AL_8DD8BB7C1, Traes_2AL_8DDC25C86, Traes_2AL_8E627FA53, Traes_2AL_8EA6675B7, Traes_2AL_8EB9C1313, Traes_2AL_8ECB0467C, Traes_2AL_8F14EF2CE, Traes_2AL_908818095, Traes_2AL_90DC433FE, Traes_2AL_917776CE4, Traes_2AL_91A445609, Traes_2AL_91BC4E43D, Traes_2AL_9266378A9, Traes_2AL_937904C9A, Traes_2AL_9389AA77E, Traes_2AL_9410F933C, Traes_2AL_94BE56A43, Traes_2AL_96AB5315A, Traes_2AL_97B92416F, Traes_2AL_9875D25B3, Traes_2AL_98D84F920, Traes_2AL_99E38D2A7, Traes_2AL_9AB6800DB,
Traes_2AL_9B8AE5E1A, Traes_2AL_9BA1F015F, Traes_2AL_9E68ABA72, Traes_2AL_9F541ABD5, Traes_2AL_A03E89E88, Traes_2AL_A03E89E881, Traes_2AL_A0AFAC287, Traes_2AL_A1D5C3D71, Traes_2AL_A220AA989, Traes_2AL_A598DE96B, Traes_2AL_A5D4C703E, Traes_2AL_A6788778F, Traes_2AL_A687706C1, Traes_2AL_A8932D45C, Traes_2AL_AA4A2A57D, Traes_2AL_AA6937D6B, Traes_2AL_AB5107A3A, Traes_2AL_ABC8C53D9, Traes_2AL_ABDE8A1E1, Traes_2AL_AD2FECFF6, Traes_2AL_AD4A5ACF7, Traes_2AL_AD5CC7BD0, Traes_2AL_AD808B2C4, Traes_2AL_AF8579235, Traes_2AL_B01F4C113,
Traes_2AL_B09BF6D90, Traes_2AL_B196A136D, Traes_2AL_B1A035DA8, Traes_2AL_B21EABE42, Traes_2AL_B25331E87, Traes_2AL_B2702445B, Traes_2AL_B2FFD8D01, Traes_2AL_B36E3E2FB, Traes_2AL_B3C7910DC, Traes_2AL_B45245746, Traes_2AL_B4C264AB8, Traes_2AL_B58C1991D, Traes_2AL_B58ED6E9C, Traes_2AL_B5DE57D18, Traes_2AL_B6FD3BC6C, Traes_2AL_B91DD4BF7, Traes_2AL_B9B2C241E, Traes_2AL_BA387175F, Traes_2AL_BB532DA7A, Traes_2AL_BC34A144A, Traes_2AL_BC7774554, Traes_2AL_BDB901A49, Traes_2AL_BE67610231, Traes_2AL_BE7E04753, Traes_2AL_BF4D53AA5,
Traes_2AL_BF9D0132E, Traes_2AL_C00552444, Traes_2AL_C135BABA0, Traes_2AL_C1407555E, Traes_2AL_C2431A498, Traes_2AL_C2A7FB326, Traes_2AL_C2E96D8E0, Traes_2AL_C2F94CD5F, Traes_2AL_C310CE913, Traes_2AL_C4758D6A6, Traes_2AL_C4C92DC75, Traes_2AL_C4E4DE15B, Traes_2AL_C4E725422, Traes_2AL_C50541AF8, Traes_2AL_C5E72A7C5, Traes_2AL_C6241FC7D, Traes_2AL_C69D52D2E, Traes_2AL_C6F71DD44, Traes_2AL_C70217249, Traes_2AL_C7319ED3D, Traes_2AL_C7E81A177, Traes_2AL_C80262A4C, Traes_2AL_C8A429FEF, Traes_2AL_C9A69DBA9, Traes_2AL_CA63C8792,
Traes_2AL_CADDB1089, Traes_2AL_CB2A4BF3E, Traes_2AL_CC6133527, Traes_2AL_CC61C523A, Traes_2AL_CCB90DCFE, Traes_2AL_CCE1B7CA8, Traes_2AL_CD7087A98, Traes_2AL_CDA1C09AB, Traes_2AL_CDA5C4E63, Traes_2AL_CEBFD1294, Traes_2AL_CF499107F, Traes_2AL_CF5B0260E, Traes_2AL_CF862CF2D, Traes_2AL_CFCC2012F, Traes_2AL_D00BA883E, Traes_2AL_D0E9D30CA, Traes_2AL_D25F0E5FB, Traes_2AL_D2861ED1F, Traes_2AL_D2EF0DF59, Traes_2AL_D2F064EF5, Traes_2AL_D3AD1A249, Traes_2AL_D3B821ADA, Traes_2AL_D3D671F67, Traes_2AL_D510E73FC, Traes_2AL_D54EE6D3C,
Traes_2AL_D57BC54C9, Traes_2AL_D63C93E61, Traes_2AL_D6D12A561, Traes_2AL_D6F695EF9, Traes_2AL_D7375FD3B, Traes_2AL_D7375FD3B1, Traes_2AL_D7BC14E66, Traes_2AL_D80CF5F64, Traes_2AL_D9106B0A2, Traes_2AL_D9A8CB632, Traes_2AL_DA4C07116, Traes_2AL_DB34A43DD, Traes_2AL_DB39E5DF0, Traes_2AL_DB4861821, Traes_2AL_DC0BA387B, Traes_2AL_DC6EEF2E41, Traes_2AL_DD40B9C39, Traes_2AL_DDBEAD158, Traes_2AL_DDC5BF7F8, Traes_2AL_DE6894419, Traes_2AL_DE86B9FD4, Traes_2AL_DF03A4B48, Traes_2AL_DF5B4EC41, Traes_2AL_DFE4C65F6, Traes_2AL_E007C4739,
Traes_2AL_E075D5609, Traes_2AL_E1050558D, Traes_2AL_E1184FA27, Traes_2AL_E27871425, Traes_2AL_E2A4525EF, Traes_2AL_E2EC4B301, Traes_2AL_E2F5A6BD2, Traes_2AL_E3AFEC6501, Traes_2AL_E4013AB61, Traes_2AL_E427F282A, Traes_2AL_E5172BD9D, Traes_2AL_E5A33D194, Traes_2AL_E5FE0C513, Traes_2AL_E6C429BE0, Traes_2AL_E744E408B, Traes_2AL_E75366CDB, Traes_2AL_E7F21C460, Traes_2AL_E80950527, Traes_2AL_E932E0BE9, Traes_2AL_EB6A5CBCF, Traes_2AL_EB7EDF853, Traes_2AL_EC2CE85AC, Traes_2AL_EC83AF698, Traes_2AL_EC9A23F80, Traes_2AL_ED325554B,
Traes_2AL_ED6198FF4, Traes_2AL_ED7BE6E83, Traes_2AL_EE1350B36, Traes_2AL_EE6E10222, Traes_2AL_EE95E4780, Traes_2AL_EED22DA86, Traes_2AL_EEE83EFB2, Traes_2AL_EF05D6EF1, Traes_2AL_EF07BD9C9, Traes_2AL_F03EB2901, Traes_2AL_F03EB29011, Traes_2AL_F03EB29012, Traes_2AL_F04375CEE, Traes_2AL_F1B7B5E4A, Traes_2AL_F1D899FDB, Traes_2AL_F1E89334D, Traes_2AL_F215A8C60, Traes_2AL_F21EC0458, Traes_2AL_F26FE4987, Traes_2AL_F2A7A54AF, Traes_2AL_F2DBD9258, Traes_2AL_F2EFC6E67, Traes_2AL_F38C7AD7F, Traes_2AL_F46CE5B09, Traes_2AL_F53EDA4C9,
Traes_2AL_F5ECBE772, Traes_2AL_F6BA2874C, Traes_2AL_F73AFACB4, Traes_2AL_F776C8888, Traes_2AL_F90F36ABD, Traes_2AL_F974CFFC2, Traes_2AL_F9841EC3C, Traes_2AL_FA28A652B, Traes_2AL_FA3E7C60B, Traes_2AL_FB30FBDAA, Traes_2AL_FB92D7385, Traes_2AL_FD659FDD0, Traes_2AL_FD91EC97F, Traes_2AL_FE1C7ECBA1, Traes_2AL_FE3B92343, Traes_2AL_FEA2EFD73, Traes_2AL_FEC6F1D3E, Traes_2AL_FED8D7872, Traes_2AL_FF5CD5AD3, Traes_2AS_006AE7D98, Traes_2AS_0267322DA, Traes_2AS_03ED0D137, Traes_2AS_073ACACAF, Traes_2AS_07CF22EB4, Traes_2AS_07CF22EB41,
Traes_2AS_084FCA603, Traes_2AS_08A91D578, Traes_2AS_09457EDD8, Traes_2AS_0B18BE1FE, Traes_2AS_0C3C91D16, Traes_2AS_0C6E89B86, Traes_2AS_0CDF65B63, Traes_2AS_0D223C483, Traes_2AS_0F2464DE7, Traes_2AS_0FA7292A9, Traes_2AS_1002418B1, Traes_2AS_105B1A29A, Traes_2AS_109B29543, Traes_2AS_12C90EE92, Traes_2AS_131C4C526, Traes_2AS_148119BAC, Traes_2AS_14969B8A1, Traes_2AS_14C5EF453, Traes_2AS_14F4067BA, Traes_2AS_15593A369, Traes_2AS_1683BEFD0, Traes_2AS_1723B9EE9, Traes_2AS_172B21BF7, Traes_2AS_174193654, Traes_2AS_18BA58F8D,
Traes_2AS_19B6321CB, Traes_2AS_1A5627411, Traes_2AS_1C2174244, Traes_2AS_20F7B312E, Traes_2AS_212F7F4ED, Traes_2AS_214CED2FD, Traes_2AS_2193EC16F, Traes_2AS_233163CD5, Traes_2AS_23D6687A8, Traes_2AS_25C93FD29, Traes_2AS_25C93FD291, Traes_2AS_263A5C433, Traes_2AS_2665FACE9, Traes_2AS_2785FA0B3, Traes_2AS_27CF906B9, Traes_2AS_2821A7128, Traes_2AS_2836AF501, Traes_2AS_28D176627, Traes_2AS_2980E0300, Traes_2AS_2BA6FE5C3, Traes_2AS_2C198FE96, Traes_2AS_2DF546886, Traes_2AS_2E00B7A0E, Traes_2AS_300E3E7B6, Traes_2AS_315383305,
Traes_2AS_3161D54F8, Traes_2AS_320F991FA, Traes_2AS_32442A60C, Traes_2AS_3284AE6D6, Traes_2AS_328995929, Traes_2AS_336F93284, Traes_2AS_33FC65871, Traes_2AS_341ED2581, Traes_2AS_35221AEFC, Traes_2AS_352D59E22, Traes_2AS_3B6EDACAD, Traes_2AS_3B7BE6FDC, Traes_2AS_3BB2D3EC0, Traes_2AS_3BC93B2F1, Traes_2AS_3BF2A8742, Traes_2AS_3C22C11BA, Traes_2AS_3C5CB1C2C, Traes_2AS_3D20692B8, Traes_2AS_3D91C040D1, Traes_2AS_40E445049, Traes_2AS_4244EEBAF, Traes_2AS_43B4234B7, Traes_2AS_43C2DFC44, Traes_2AS_43D77BC22, Traes_2AS_43F1E3236,
Traes_2AS_4452560E3, Traes_2AS_44A499261, Traes_2AS_44E5CBF35, Traes_2AS_45A0E50BF, Traes_2AS_45F4F06FB, Traes_2AS_46D52F2BB, Traes_2AS_473FC3A24, Traes_2AS_48A3F9466, Traes_2AS_48DA475B0, Traes_2AS_49C5C9B63, Traes_2AS_49F9C2E5D, Traes_2AS_4ABF31B89, Traes_2AS_4BE07943E, Traes_2AS_4CCB96105, Traes_2AS_4E6023A41, Traes_2AS_4F5545ADB, Traes_2AS_50503E5E3, Traes_2AS_522300B87, Traes_2AS_529825553, Traes_2AS_52D3532D2, Traes_2AS_5365E168E, Traes_2AS_53AB1F8EA, Traes_2AS_53BFA14C7, Traes_2AS_546A83229, Traes_2AS_55338905E,
Traes_2AS_554CDBC65, Traes_2AS_5639408DD, Traes_2AS_5677A964A, Traes_2AS_567D55FC11, Traes_2AS_5770B959C, Traes_2AS_59A09FAE0, Traes_2AS_59AB40C70, Traes_2AS_5A6E08D4E, Traes_2AS_5A81D42F1, Traes_2AS_5A8A369CB, Traes_2AS_5B1902B61, Traes_2AS_5BE6FB939, Traes_2AS_5CE54ACD4, Traes_2AS_5D4814B59, Traes_2AS_5DCDE65C8, Traes_2AS_5EC2D7F6E, Traes_2AS_5F1AB3898, Traes_2AS_607E72B1A, Traes_2AS_60C095C30, Traes_2AS_60D74A465, Traes_2AS_6269D889E, Traes_2AS_62891E9D0, Traes_2AS_62A799F35, Traes_2AS_62FFF598C, Traes_2AS_633CC5E27,
Traes_2AS_6345FCE27, Traes_2AS_649416544, Traes_2AS_66551E999, Traes_2AS_668ADD623, Traes_2AS_6696D43C0, Traes_2AS_67222868A, Traes_2AS_676E60E7F, Traes_2AS_6970DA371, Traes_2AS_697562C77, Traes_2AS_6A8726CC5, Traes_2AS_6B565513F, Traes_2AS_6B87503C9, Traes_2AS_6BDE6EB3F, Traes_2AS_6D2A7B569, Traes_2AS_6DF275227, Traes_2AS_6EA1E372F, Traes_2AS_712C217B9, Traes_2AS_71B3134F6, Traes_2AS_721058D41, Traes_2AS_72C4C0EAC, Traes_2AS_7306CFE12, Traes_2AS_7329E7877, Traes_2AS_7377C2083, Traes_2AS_7377C20831, Traes_2AS_738537021,
Traes_2AS_740F4E75D, Traes_2AS_7425ED39F, Traes_2AS_7538F498F, Traes_2AS_7538F498F1, Traes_2AS_7538F498F2, Traes_2AS_77668740F, Traes_2AS_77C930A36, Traes_2AS_781AFB224, Traes_2AS_78F269789, Traes_2AS_7967EE804, Traes_2AS_79863583E, Traes_2AS_79F3911EB, Traes_2AS_7B612C346, Traes_2AS_7C18F8EF6, Traes_2AS_7C81E1FD9, Traes_2AS_7CF2E43FC, Traes_2AS_7FA697DCF, Traes_2AS_8054C8055, Traes_2AS_812F96267, Traes_2AS_8228ECD84, Traes_2AS_835DA0F8D, Traes_2AS_838F9275B, Traes_2AS_83E8FF195, Traes_2AS_8480ABF18, Traes_2AS_84EA9C609

Regulon: TRAES3BF084400010CFD_g targets
